Arginine and proline metabolism in Desulfitobacterium hafniense DP7
Subsystem of AGORA2 Desulfitobacterium hafniense DP7, a genome-scale metabolic model of Desulfitobacterium hafniense DP7, version 2.01. It holds 20 reactions and 19 genes.

1. 5-deoxyadenosine nuclosidase
   5-Deoxyadenosine + H2O => 5-deoxyribose + Adenine  (cytosol)

2. acetylornithine transaminase, EC 2.6.1.11
   N(2)-acetyl-L-ornithine + 2-Oxoglutarate <=> 2-acetamido-5-oxopentanoate + L-glutamate  (cytosol)
   Genes: HMPREF0322_RS02285

3. glutamate 5-kinase, EC 2.7.2.11
   ATP + L-glutamate => ADP + L-Glutamate 5-phosphate  (cytosol)
   Genes: HMPREF0322_RS22025

4. Glutamate-5-semialdehyde dehydrogenase, reversible, EC 1.2.1.41
   L-Glutamate 5-phosphate + H+ + NADPH <=> L-Glutamate 5-semialdehyde + NADP+ + phosphate  (cytosol)
   Genes: HMPREF0322_RS22020

5. ornithine transacetylase, EC 2.3.1.35
   N(2)-acetyl-L-ornithine + L-glutamate <=> N-acetyl-L-glutamate(2-) + Ornithine  (cytosol)
   Genes: HMPREF0322_RS02295

6. acetylglutamate kinase, EC 2.7.2.8
   N-acetyl-L-glutamate(2-) + ATP => N-acetyl-L-gamma-glutamyl phosphate(3-) + ADP  (cytosol)
   Genes: HMPREF0322_RS02290

7. Adenosylmethionine Decarboxylase, EC 4.1.1.50
   S-Adenosyl-L-methionine + H+ => S-Adenosylmethioninamine + CO2  (cytosol)
   Genes: HMPREF0322_RS14830 or HMPREF0322_RS08290

8. amidase, EC 3.5.1.4
   4-Guanidinobutanamide + H2O => 4-Guanidinobutanoate + Ammonium  (cytosol)
   Genes: HMPREF0322_RS06580 or HMPREF0322_RS03600

9. amidase, EC 3.5.1.4
   H2O + 2-Phenylacetamide => Ammonium + phenylacetate  (cytosol)
   Genes: HMPREF0322_RS06580 or HMPREF0322_RS03600

10. amidase, EC 3.5.1.4
   Acetamide + H2O => Acetate + Ammonium  (cytosol)
   Genes: HMPREF0322_RS03600 or HMPREF0322_RS06580

11. amidase, EC 3.5.1.4
   Acrylamide + H2O => acrylate + Ammonium  (cytosol)
   Genes: HMPREF0322_RS06580 or HMPREF0322_RS03600

12. arginine decarboxylase, EC 4.1.1.19
   L-arginine + H+ => agmatinium(2+) + CO2  (cytosol)
   Genes: HMPREF0322_RS01020

13. agmatinase, EC 3.5.3.11
   agmatinium(2+) + H2O => Putrescine + Urea  (cytosol)
   Genes: HMPREF0322_RS00970

14. L-Erythro-4-Hydroxyglutamate:2-Oxoglutarate Aminotransferase, EC 2.6.1.1
   2-Oxoglutarate + erythro-4-hydroxy-L-glutamate(1-) => 4-hydroxy-2-oxoglutarate(2-) + L-glutamate  (cytosol)
   Genes: HMPREF0322_RS17025 or HMPREF0322_RS16605 or HMPREF0322_RS10710

15. methylthioadenosine nucleosidase, EC 3.2.2.16
   5-Methylthioadenosine + H2O => 5-Methylthio-D-ribose + Adenine  (cytosol)
   Genes: HMPREF0322_RS14335 and HMPREF0322_RS14335

16. 5-methylthioribose kinase, EC 2.7.1.100
   5-Methylthio-D-ribose + ATP => 5-Methylthio-5-deoxy-D-ribose 1-phosphate + ADP + H+  (cytosol)
   Genes: HMPREF0322_RS15470

17. 5-Methylthioribose-1-Phosphate Isomerase, EC 5.3.1.23
   5-Methylthio-5-deoxy-D-ribose 1-phosphate <=> 5-Methylthio-5-deoxy-D-ribulose 1-phosphate  (cytosol)
   Genes: HMPREF0322_RS13335

18. 5-Methylthioadenosine Phosphorylase, EC 2.4.2.28
   5-Methylthioadenosine + phosphate => 5-Methylthio-5-deoxy-D-ribose 1-phosphate + Adenine  (cytosol)
   Genes: HMPREF0322_RS13330

19. L-ProlineNADP+ 5-oxidoreductase, EC 1.5.1.2
   NADP+ + L-proline <=> 1-Pyrroline-5-carboxylate + 2 H+ + NADPH  (cytosol)
   Genes: HMPREF0322_RS22030

20. L-ProlineNAD+ 5-Oxidoreductase, EC 1.5.1.2, 1.5.99.8
   NAD+ + L-proline => 1-Pyrroline-5-carboxylate + 2 H+ + NADH  (cytosol)
   Genes: HMPREF0322_RS22030